Organism: Palleronia pelagia. Proteins placed by automatic annotation (unreviewed entries).

Sub-pathway: L-lysine from L-alpha-aminoadipate (fungal route)
Step 3 of 3: saccharopine dehydrogenase (NAD(+), L-lysine-forming) (EC 1.5.1.7). Genes: SAMN04488011_102221 (A0A1H8D638)
  L-saccharopine + NAD(+) + H2O = L-lysine + 2-oxoglutarate + NADH + H(+) [RHEA:12440]

Pathway: L-lysine biosynthesis via AAA pathway (amino-acid biosynthesis) in Palleronia pelagia.
